A KEGG organism pathway
Organism: Mycolicibacterium celeriflavum (Prokaryotes > Bacteria > Actinomycetota > Mycolicibacterium)
Projected from a reference pathway through KEGG orthologs, so not all of it need apply to this organism.

Reaction sequence 1:
1) UDP => dUDP. dUDP + Thioredoxin disulfide + H2O <=> Thioredoxin + UDP (R02018, EC 1.17.4.1). Catalysed by ribonucleoside-diphosphate reductase alpha chain: MCEL_17290; ribonucleoside-diphosphate reductase beta chain: nrdF2 (MCEL_17190).
2) dUDP <=> dUTP. ATP + dUDP <=> ADP + dUTP (R02331, EC 2.7.4.6). Catalysed by nucleoside-diphosphate kinase: ndk (MCEL_01810).
3) dUTP => dUMP. dUTP + H2O <=> dUMP + Diphosphate (R02100, EC 3.6.1.23). Catalysed by dUTP diphosphatase: dut (MCEL_13230).
4) dUMP => dTMP. dUMP + 5,10-Methylenetetrahydrofolate <=> Dihydrofolate + dTMP (R02101, EC 2.1.1.45). Catalysed by thymidylate synthase: thyA (MCEL_14080). Alternatively: 5,10-Methylenetetrahydrofolate + dUMP + NADPH + H+ <=> Tetrahydrofolate + dTMP + NADP+ (R06613, EC 2.1.1.148). Catalysed by thymidylate synthase (FAD): thyX (MCEL_14040).
5) dTMP => dTDP. ATP + dTMP <=> ADP + dTDP (R02094, EC 2.7.4.9). Catalysed by dTMP kinase: tmk (MCEL_20140).
6) dTDP <=> dTTP. ATP + dTDP <=> ADP + dTTP (R02093, EC 2.7.4.6). Catalysed by nucleoside-diphosphate kinase: ndk.

Reaction sequence 2:
1) UMP <=> UDP. ATP + UMP <=> ADP + UDP (R00158, EC 2.7.4.22). Catalysed by uridylate kinase: pyrH (MCEL_15160).
2) UDP <=> UTP. ATP + UDP <=> ADP + UTP (R00156, EC 2.7.4.6). Catalysed by nucleoside-diphosphate kinase: ndk.
3) UTP => CTP. ATP + UTP + Ammonia <=> ADP + Orthophosphate + CTP (R00571, EC 6.3.4.2). Catalysed by CTP synthase: pyrG (MCEL_09140). Alternatively: ATP + UTP + L-Glutamine + H2O <=> ADP + Orthophosphate + CTP + L-Glutamate (R00573, EC 6.3.4.2). Catalysed by CTP synthase: pyrG.
4) CTP <=> CDP. ATP + CDP <=> ADP + CTP (R00570, EC 2.7.4.6). Catalysed by nucleoside-diphosphate kinase: ndk.

Reaction sequence 3:
1) ADP => dADP. dADP + Thioredoxin disulfide + H2O <=> Thioredoxin + ADP (R02017, EC 1.17.4.1). Catalysed by ribonucleoside-diphosphate reductase alpha chain: MCEL_17290; ribonucleoside-diphosphate reductase beta chain: nrdF2.
2) dADP => dATP. ATP + dADP <=> ADP + dATP (R01137, EC 2.7.4.6). Catalysed by nucleoside-diphosphate kinase: ndk.
3) New starting compound: GDP => dGDP. dGDP + Thioredoxin disulfide + H2O <=> GDP + Thioredoxin (R02019, EC 1.17.4.1). Catalysed by ribonucleoside-diphosphate reductase alpha chain: MCEL_17290; ribonucleoside-diphosphate reductase beta chain: nrdF2.
4) dGDP => dGTP. ATP + dGDP <=> ADP + dGTP (R01857, EC 2.7.4.6). Catalysed by nucleoside-diphosphate kinase: ndk.
5) New starting compound: CDP => dCDP. dCDP + Thioredoxin disulfide + H2O <=> Thioredoxin + CDP (R02024, EC 1.17.4.1). Catalysed by ribonucleoside-diphosphate reductase alpha chain: MCEL_17290; ribonucleoside-diphosphate reductase beta chain: nrdF2.
6) dCDP <=> dCTP. ATP + dCDP <=> ADP + dCTP (R02326, EC 2.7.4.6). Catalysed by nucleoside-diphosphate kinase: ndk.
7) New starting compound: UDP => dUDP. Reaction R02018 (MCEL_17290, nrdF2), as in step 1 of reaction sequence 1.
8) dUDP <=> dUTP. Reaction R02331 (ndk), as in step 2 of reaction sequence 1.

Reaction sequence 4:
1) L-Glutamine => Carbamoyl phosphate. 2 ATP + L-Glutamine + HCO3- + H2O <=> 2 ADP + Orthophosphate + L-Glutamate + Carbamoyl phosphate (R00575, EC 6.3.5.5). Catalysed by carbamoyl-phosphate synthase large subunit: carB (MCEL_11690); carbamoyl-phosphate synthase small subunit: carA (MCEL_11700).
2) Carbamoyl phosphate => N-Carbamoyl-L-aspartate. Carbamoyl phosphate + L-Aspartate <=> Orthophosphate + N-Carbamoyl-L-aspartate (R01397, EC 2.1.3.2). Catalysed by aspartate carbamoyltransferase catalytic subunit: pyrB (MCEL_11730).
3) N-Carbamoyl-L-aspartate <=> (S)-Dihydroorotate. (S)-Dihydroorotate + H2O <=> N-Carbamoyl-L-aspartate (R01993, EC 3.5.2.3). Catalysed by dihydroorotase: pyrC (MCEL_11720).
4) (S)-Dihydroorotate <=> Orotate. (S)-Dihydroorotate + Quinone <=> Orotate + Hydroquinone (R01868, EC 1.3.5.2). Catalysed by dihydroorotate dehydrogenase: pyrD (MCEL_04900).
5) Orotate + 5-Phospho-alpha-D-ribose 1-diphosphate <=> Orotidine 5'-phosphate. Orotidine 5'-phosphate + Diphosphate <=> Orotate + 5-Phospho-alpha-D-ribose 1-diphosphate (R01870, EC 2.4.2.10). Catalysed by orotate phosphoribosyltransferase: pyrE (MCEL_30680).
6) Orotidine 5'-phosphate => UMP. Orotidine 5'-phosphate <=> UMP + CO2 (R00965, EC 4.1.1.23). Catalysed by orotidine-5'-phosphate decarboxylase: pyrF (MCEL_11680).

Further reactions:
  Uracil => UMP. UMP + Diphosphate <=> Uracil + 5-Phospho-alpha-D-ribose 1-diphosphate (R00966, EC 2.4.2.9). Catalysed by uracil phosphoribosyltransferase: upp (MCEL_21110); pyrimidine operon attenuation protein / uracil phosphoribosyltransferase: pyrR (MCEL_11740).
  UMP => Uridine. UMP + H2O <=> Uridine + Orthophosphate (R00963, EC 3.1.3.5). Catalysed by 5'-nucleotidase: MCEL_15600.
  dUMP => dUDP. ATP + dUMP <=> ADP + dUDP (R02098, EC 2.7.4.9). Catalysed by dTMP kinase: tmk.
  dUMP => Deoxyuridine. dUMP + H2O <=> Deoxyuridine + Orthophosphate (R02102, EC 3.1.3.5). Catalysed by 5'-nucleotidase: MCEL_15600.
  Deoxyuridine <=> Uracil. Deoxyuridine + Orthophosphate <=> Uracil + 2-Deoxy-D-ribose 1-phosphate (R02484, EC 2.4.2.4). Catalysed by thymidine phosphorylase: deoA (MCEL_21170).
  dTMP => Thymidine. dTMP + H2O <=> Thymidine + Orthophosphate (R01569, EC 3.1.3.5). Catalysed by 5'-nucleotidase: MCEL_15600.
  Thymidine <=> Thymine + 2-Deoxy-D-ribose 1-phosphate. Thymidine + Orthophosphate <=> Thymine + 2-Deoxy-D-ribose 1-phosphate (R01570, EC 2.4.2.4). Catalysed by thymidine phosphorylase: deoA.
  dTTP => dTMP. dTTP + H2O <=> dTMP + Diphosphate (R11323, EC 3.6.1.9, 3.6.1.-). Catalysed by nucleoside triphosphate diphosphatase: mazG (MCEL_42990); nucleoside triphosphate pyrophosphatase: MCEL_20510.
  UTP => UMP. UTP + H2O <=> UMP + Diphosphate (R00662, EC 3.6.1.9, 3.6.1.-). Catalysed by nucleoside triphosphate diphosphatase: mazG; nucleoside triphosphate pyrophosphatase: MCEL_20510.
  CTP => CMP. CTP + H2O <=> CMP + Diphosphate (R00515, EC 3.6.1.9, 3.6.1.-). Catalysed by nucleoside triphosphate diphosphatase: mazG; nucleoside triphosphate pyrophosphatase: MCEL_20510.
  CMP => Cytidine. CMP + H2O <=> Cytidine + Orthophosphate (R00511, EC 3.1.3.5). Catalysed by 5'-nucleotidase: MCEL_15600.
  CMP <=> CDP. ATP + CMP <=> ADP + CDP (R00512, EC 2.7.4.25). Catalysed by CMP/dCMP kinase: cmk (MCEL_09060).
  dCMP => Deoxycytidine. dCMP + H2O <=> Deoxycytidine + Orthophosphate (R01664, EC 3.1.3.5). Catalysed by 5'-nucleotidase: MCEL_15600.
  dCMP <=> dCDP. ATP + dCMP <=> ADP + dCDP (R01665, EC 2.7.4.25). Catalysed by CMP/dCMP kinase: cmk.
  2'-Deoxy-5-hydroxymethylcytidine-5'-diphosphate => 2'-Deoxy-5-hydroxymethylcytidine-5'-triphosphate. 2'-Deoxy-5-hydroxymethylcytidine-5'-diphosphate + ATP <=> 2'-Deoxy-5-hydroxymethylcytidine-5'-triphosphate + ADP (R00139, EC 2.7.4.6). Catalysed by nucleoside-diphosphate kinase: ndk.
  Deoxycytidine => Deoxyuridine. Deoxycytidine + H2O <=> Deoxyuridine + Ammonia (R02485, EC 3.5.4.5). Catalysed by cytidine deaminase: cdd (MCEL_21180).
  dCTP => dUTP. dCTP + H2O <=> dUTP + Ammonia (R02325, EC 3.5.4.13). Catalysed by dCTP deaminase: dcd (MCEL_29070).
  Cytidine => Uridine. Cytidine + H2O <=> Uridine + Ammonia (R01878, EC 3.5.4.5). Catalysed by cytidine deaminase: cdd.

Compounds on the reference map, across all species:
UDP; DNA; RNA; CMP; CTP; L-Glutamine; UTP; Urea; beta-Alanine; UMP; Uracil; CDP; 5-Phospho-alpha-D-ribose 1-diphosphate; Carbamoyl phosphate; Thymine; Thymidine; 3-Oxopropanoate; dCMP; Orotate; Uridine; (S)-Dihydroorotate; dTDP; dTMP; dUMP; Cytosine; Malonate; 5,6-Dihydrouracil; N-Carbamoyl-L-aspartate; dCTP; dTTP; dUTP; Cytidine; Deoxyuridine; 2-Deoxy-D-ribose 1-phosphate; dCDP; Barbiturate; Deoxycytidine; 3',5'-Cyclic CMP; 3-Hydroxypropanoate; Orotidine 5'-phosphate; Pseudouridine 5'-phosphate; (R)-3-Amino-2-methylpropanoate; dUDP; 3'-UMP; Carbamate; Pseudouridine; Methylmalonate; 2',3'-Cyclic CMP; 2',3'-Cyclic UMP; 5-Methylcytosine; 3-Ureidopropionate; 5-Hydroxymethyldeoxycytidylate; 5-Methylbarbiturate; 3'-CMP; P1,P4-Bis(5'-uridyl) tetraphosphate; 2'-Deoxy-5-hydroxymethylcytidine-5'-diphosphate; 2'-Deoxy-5-hydroxymethylcytidine-5'-triphosphate; 3-Oxo-3-ureidopropanoate; (Z)-3-Ureidoacrylate peracid; (Z)-3-Peroxyaminoacrylate; Aminoacrylate; Ureidoacrylate; 3-Oxo-3-ureidoisobutyrate; (R)-5,6-Dihydrothymine; (R)-3-Ureidoisobutyrate; 3',5'-Cyclic UMP

Name of this pathway: Pyrimidine metabolism - Mycolicibacterium celeriflavum
KEGG pathway mcee00240
Class: Metabolism > Nucleotide metabolism

Modules complete in this genome:
  Pyrimidine ribonucleotide biosynthesis, UMP => UDP/UTP,CDP/CTP (M00052)
  Deoxyribonucleotide biosynthesis, ADP/GDP/CDP/UDP => dATP/dGTP/dCTP/dUTP (M00053)
  Pyrimidine deoxyribonucleotide biosynthesis, UDP => dTTP (M00938)

Related pathways:
  Pentose phosphate pathway; Arginine biosynthesis; Alanine, aspartate and glutamate metabolism; Valine, leucine and isoleucine degradation; beta-Alanine metabolism
